# Streptomycin biosynthesis - Sphingobacterium daejeonense
KEGG pathway sdj00521
Organism: Sphingobacterium daejeonense (Prokaryotes > Bacteria > Bacteroidota > Sphingobacterium)
Projected from a reference pathway through KEGG orthologs, so not all of it need apply to this organism.
Class: Metabolism > Biosynthesis of other secondary metabolites

Streptomycin is an aminocyclitol-aminoglycoside antibiotic produced by Streptomyces griseus. Streptomycin consists of aminocyclitol (streptidine), 6-deoxyhexose (streptose), and N-methyl-L-glucosamine moieties, which are formed by independent biosynthetic pathways. All of the moieties are derived from D-glucose. The streptidine moiety is synthesized via myo-inositol, which is then oxidized at C-1 and transaminated to give scyllo-inosamine. After phosphorylation, the compound is transamidinated by arginine. The same procedure is repeated at the C-3 position. The streptose moiety is made from D-glucose via a dTDP-glucose pathway. The exact biosynthetic route for the N-methyl-L-glucosamine moiety is unknown, though the biosynthetic gene cluster have been proposed.

## dTDP-L-Rha biosynthesis, Glc-1P => dTDP-L-Rha (module M00793, complete in this genome)
1) D-Glucose 1-phosphate => dTDP-glucose. dTTP + D-Glucose 1-phosphate <=> Diphosphate + dTDP-glucose (R02328, EC 2.7.7.24). Catalysed by glucose-1-phosphate thymidylyltransferase: rmlA2 (NCTC13534_05300).
2) dTDP-glucose => dTDP-4-oxo-6-deoxy-D-glucose. dTDP-glucose <=> dTDP-4-oxo-6-deoxy-D-glucose + H2O (R06513, EC 4.2.1.46). Catalysed by dTDP-glucose 4,6-dehydratase: arnA (NCTC13534_05147), rfbB (NCTC13534_05303).
3) dTDP-4-oxo-6-deoxy-D-glucose <=> dTDP-4-dehydro-beta-L-rhamnose (R06514, EC 5.1.3.13). Catalysed by dTDP-4-dehydrorhamnose 3,5-epimerase: rfbC (NCTC13534_05302).
4) dTDP-4-dehydro-beta-L-rhamnose => dTDP-L-rhamnose. dTDP-L-rhamnose + NADP+ <=> dTDP-4-dehydro-beta-L-rhamnose + NADPH + H+ (R02777, EC 1.1.1.133). Catalysed by dTDP-4-dehydrorhamnose reductase: strL (NCTC13534_00753), rfbD (NCTC13534_05301).

## Further reactions
  D-Glucose 1-phosphate <=> D-Glucose 6-phosphate (R08639, EC 5.4.2.2). Catalysed by phosphoglucomutase: pgcA (NCTC13534_00053).
  myo-Inositol => 2,4,6/3,5-Pentahydroxycyclohexanone. myo-Inositol + NAD+ <=> 2,4,6/3,5-Pentahydroxycyclohexanone + NADH + H+ (R01183, EC 1.1.1.18). Catalysed by myo-inositol 2-dehydrogenase / D-chiro-inositol 1-dehydrogenase: iolG_2 (NCTC13534_01469), idhA (NCTC13534_04016).
  D-Glucose => D-Glucose 6-phosphate. ATP + D-Glucose <=> ADP + D-Glucose 6-phosphate (R00299, EC 2.7.1.2). Catalysed by glucokinase: glkA (NCTC13534_03467).

## Modules complete in this genome
  dTDP-L-Rha biosynthesis, Glc-1P => dTDP-L-Rha (M00793)
